Cellular respiration > pyruvate oxidation > mitochondrial pyruvate dehydrogenase complex > component E1 heterodimer > subunit beta
Setaria italica, MapMan bin assignment (PLAZA 5.0)

Identifier: 2.2.1.1.2
Parent bin: Cellular respiration > pyruvate oxidation > mitochondrial pyruvate dehydrogenase complex > component E1 heterodimer

Genes assigned to this bin (2):
- Seita.2G268700
- Seita.6G225900
